Chlorella_variabilis_iAJ526 (ankueken/Upstream_Algorithm): One Carbon Pool by Folate
Organism: Chlorella variabilis
6 reactions and 4 genes.

- Dihydrofolate + NADPH + H+ => Tetrahydrofolate + NADP in the cytosol. Dihydrofolate reductase NADP, encoded by CHLNCDRAFT_30873.
- 10 Formyltetrahydrofolate + GAR <=> H+ + Tetrahydrofolate + N Formyl GAR in the chloroplast. Phosphoribosylglycinamide formyltransferase (EC 2.1.2.2), encoded by CHLNCDRAFT_132916.
- 10 Formyltetrahydrofolate + GAR <=> H+ + Tetrahydrofolate + N Formyl GAR in the mitochondria. Phosphoribosylglycinamide formyltransferase (EC 2.1.2.2), encoded by CHLNCDRAFT_132916.
- ATP + 5 Formyltetrahydrofolate + H+ => ADP + Phosphate + 5 10 Methenyltetrahydrofolate in the mitochondria. 5_Formyltetrahydrofolate cyclo_ligase ADP_forming (EC 6.3.3.2), encoded by CHLNCDRAFT_144075.
- 5 10 Methylenetetrahydrofolate + NADH + H+ => 5 Methyltetrahydrofolate + NAD in the mitochondria. 5_methyltetrahydrofolate_NAD oxidoreductase (EC 1.5.1.20), encoded by CHLNCDRAFT_33591.
- 5 10 Methylenetetrahydrofolate + NADPH + H+ => 5 Methyltetrahydrofolate + NADP in the mitochondria. 5_methyltetrahydrofolate_NADP oxidoreductase, encoded by CHLNCDRAFT_33591.

Genes: CHLNCDRAFT_30873, CHLNCDRAFT_132916, CHLNCDRAFT_144075, CHLNCDRAFT_33591